Organism: Brassica oleracea
Source: MapMan bin assignment (PLAZA 5.0)

Component (2):
BolC4t24709H, BolC8t51177H

Component (3):
BolC3t14935H, BolC4t28181H, BolC4t22481H

MapMan bin: Cell wall organisation > pectin > homogalacturonan > biosynthesis > GAUT1:GAUT7 galacturonosyltransferase heterodimer
Identifier: 21.3.1.1.1
Parent bin: Cell wall organisation > pectin > homogalacturonan > biosynthesis
Child terms with annotated genes: Cell wall organisation > pectin > homogalacturonan > biosynthesis > GAUT1:GAUT7 galacturonosyltransferase heterodimer > component GAUT1 (2); Cell wall organisation > pectin > homogalacturonan > biosynthesis > GAUT1:GAUT7 galacturonosyltransferase heterodimer > component GAUT7 (3)
